Peptidoglycan biosynthesis in Corynebacterium urealyticum DSM 7109

Class: Cell wall biogenesis. Proteins placed by automatic annotation (unreviewed entries).

Member: UDP-N-acetylmuramate dehydrogenase (EC 1.3.1.98). Genes: murB (cu0211, B1VEI2)
  UDP-N-acetyl-alpha-D-muramate + NADP(+) = UDP-N-acetyl-3-O-(1-carboxyvinyl)-alpha-D-glucosamine + NADPH + H(+) [RHEA:12248]
Member: glutamate racemase (EC 5.1.1.3). Genes: murI (cu1468, B1VGX1)
  L-glutamate = D-glutamate [RHEA:12813]
Member: UDP-N-acetylglucosamine 1-carboxyvinyltransferase (EC 2.5.1.7). Genes: murA (cu1588, B1VIG4)
  phosphoenolpyruvate + UDP-N-acetyl-alpha-D-glucosamine = UDP-N-acetyl-3-O-(1-carboxyvinyl)-alpha-D-glucosamine + phosphate [RHEA:18681]
Member: UDP-N-acetylmuramoyl-L-alanyl-D-glutamate--2,6-diaminopimelate ligase (EC 6.3.2.13). Genes: murE (cu1210, B1VHC9)
  UDP-N-acetyl-alpha-D-muramoyl-L-alanyl-D-glutamate + meso-2,6-diaminopimelate + ATP = UDP-N-acetyl-alpha-D-muramoyl-L-alanyl-gamma-D-glutamyl-meso-2,6-diaminopimelate + ADP + phosphate + H(+) [RHEA:23676]
Member: peptidoglycan glycosyltransferase (EC 2.4.99.28). Genes: cu1206 (B1VHC5)
  [GlcNAc-(1->4)-Mur2Ac(oyl-L-Ala-gamma-D-Glu-L-Lys-D-Ala-D-Ala)](n)-di-trans,octa-cis-undecaprenyl diphosphate + beta-D-GlcNAc-(1->4)-Mur2Ac(oyl-L-Ala-gamma-D-Glu-L-Lys-D-Ala-D-Ala)-di-trans,octa-cis-undecaprenyl diphosphate = [GlcNAc-(1->4)-Mur2Ac(oyl-L-Ala-gamma-D-Glu-L-Lys-D-Ala-D-Ala)](n+1)-di-trans,octa-cis-undecaprenyl diphosphate + di-trans,octa-cis-undecaprenyl diphosphate + H(+) [RHEA:23708]
Member: UDP-N-acetylmuramoyl-tripeptide--D-alanyl-D-alanine ligase (EC 6.3.2.10). Genes: murF (cu1209, B1VHC8)
  D-alanyl-D-alanine + UDP-N-acetyl-alpha-D-muramoyl-L-alanyl-gamma-D-glutamyl-meso-2,6-diaminopimelate + ATP = UDP-N-acetyl-alpha-D-muramoyl-L-alanyl-gamma-D-glutamyl-meso-2,6-diaminopimeloyl-D-alanyl-D-alanine + ADP + phosphate + H(+) [RHEA:28374]
Member: undecaprenyldiphospho-muramoylpentapeptide beta-N-acetylglucosaminyltransferase (EC 2.4.1.227). Genes: murG (cu1205, B1VHC4)
  di-trans,octa-cis-undecaprenyl diphospho-N-acetyl-alpha-D-muramoyl-L-alanyl-D-glutamyl-meso-2,6-diaminopimeloyl-D-alanyl-D-alanine + UDP-N-acetyl-alpha-D-glucosamine = di-trans,octa-cis-undecaprenyl diphospho-[N-acetyl-alpha-D-glucosaminyl-(1->4)]-N-acetyl-alpha-D-muramoyl-L-alanyl-D-glutamyl-meso-2,6-diaminopimeloyl-D-alanyl-D-alanine + UDP + H(+) [RHEA:31227]
Member: lipid II isoglutaminyl synthase (glutamine-hydrolyzing) (EC 6.3.5.13); glutaminase (EC 3.5.1.2). Genes: gatD (cu1908, B1VIS1)
  beta-D-GlcNAc-(1->4)-Mur2Ac(oyl-L-Ala-gamma-D-Glu-L-Lys-D-Ala-D-Ala)-di-trans,octa-cis-undecaprenyl diphosphate + L-glutamine + ATP + H2O = beta-D-GlcNAc-(1->4)-Mur2Ac(oyl-L-Ala-D-isoglutaminyl-L-Lys-D-Ala-D-Ala)-di-trans,octa-cis-undecaprenyl diphosphate + L-glutamate + ADP + phosphate + H(+) [RHEA:57928]
  L-glutamine + H2O = L-glutamate + NH4(+) [RHEA:15889]
Member: lipid II isoglutaminyl synthase (glutamine-hydrolyzing) (EC 6.3.5.13). Genes: murT (cu1907, B1VIS0)
  beta-D-GlcNAc-(1->4)-Mur2Ac(oyl-L-Ala-gamma-D-Glu-L-Lys-D-Ala-D-Ala)-di-trans,octa-cis-undecaprenyl diphosphate + L-glutamine + ATP + H2O = beta-D-GlcNAc-(1->4)-Mur2Ac(oyl-L-Ala-D-isoglutaminyl-L-Lys-D-Ala-D-Ala)-di-trans,octa-cis-undecaprenyl diphosphate + L-glutamate + ADP + phosphate + H(+) [RHEA:57928]
  beta-D-GlcNAc-(1->4)-Mur2Ac(oyl-L-Ala-gamma-D-O-P-Glu-L-Lys-D-Ala-D-Ala)-di-trans,octa-cis-undecaprenyl diphosphate + NH4(+) = beta-D-GlcNAc-(1->4)-Mur2Ac(oyl-L-Ala-D-isoglutaminyl-L-Lys-D-Ala-D-Ala)-di-trans,octa-cis-undecaprenyl diphosphate + phosphate + H(+) [RHEA:57932]
  beta-D-GlcNAc-(1->4)-Mur2Ac(oyl-L-Ala-gamma-D-Glu-L-Lys-D-Ala-D-Ala)-di-trans,octa-cis-undecaprenyl diphosphate + ATP = beta-D-GlcNAc-(1->4)-Mur2Ac(oyl-L-Ala-gamma-D-O-P-Glu-L-Lys-D-Ala-D-Ala)-di-trans,octa-cis-undecaprenyl diphosphate + ADP [RHEA:59488]
Other members. Genes: cu1399 (B1VGQ2), cu1636 (B1VIL2)
